Protein biosynthesis > ribosome biogenesis > rRNA biosynthesis > post-transcriptional rRNA modification > pseudouridylation
Medicago truncatula, MapMan bin assignment (PLAZA 5.0)

Identifier: 17.1.1.2.2
Parent bin: Protein biosynthesis > ribosome biogenesis > rRNA biosynthesis > post-transcriptional rRNA modification
Child terms with annotated genes: Protein biosynthesis > ribosome biogenesis > rRNA biosynthesis > post-transcriptional rRNA modification > pseudouridylation > H/ACA small nucleolar ribonucleoprotein (snoRNP) rRNA pseudouridylation complex (7); Protein biosynthesis > ribosome biogenesis > rRNA biosynthesis > post-transcriptional rRNA modification > pseudouridylation > rRNA pseudouridine synthase (RsuA) (1)

Protein biosynthesis > ribosome biogenesis > rRNA biosynthesis > post-transcriptional rRNA modification > pseudouridylation > H/ACA small nucleolar ribonucleoprotein (snoRNP) rRNA pseudouridylation complex (7):
Medtr7g085640, Medtr7g116780, Medtr2g090095, Medtr4g074160, Medtr0072s0050, Medtr8g069770, Medtr7g097110

Protein biosynthesis > ribosome biogenesis > rRNA biosynthesis > post-transcriptional rRNA modification > pseudouridylation > rRNA pseudouridine synthase (RsuA) (1):
- Medtr1g094190
